Cobalamine/B12 biosynthesis in Kineosporiaceae bacterium SCSIO 59966

Genome GCA_020881835.1 (Actinomycetota); 17 of 24 orthologous groups present.

- CysG, Uroporphyrinogen-III C-methyltransferase (COG0007; EC 2.1.1.107): HJG43_01800 (UER53496.1, 537 aa), HJG43_04015 (UER53859.1, 253 aa)
  uroporphyrinogen III + 2 S-adenosyl-L-methionine = precorrin-2 + 2 S-adenosyl-L-homocysteine + H(+)
- CobF, Precorrin-2 methylase (COG2243; EC 2.1.1.130): HJG43_03940 (UER53846.1, 506 aa), HJG43_04000 (UER53856.1, 238 aa)
  precorrin-2 + S-adenosyl-L-methionine = precorrin-3A + S-adenosyl-L-homocysteine + H(+)
- CobJ, Precorrin-3B methylase (COG1010; EC 2.1.1.131): HJG43_03940 (UER53846.1, 506 aa)
  precorrin-3B + S-adenosyl-L-methionine = precorrin-4 + S-adenosyl-L-homocysteine + 3 H(+)
- CobM, Precorrin-4 methylase (COG2875; EC 2.1.1.133;EC 2.1.1.271): HJG43_03945 (UER55687.1, 255 aa)
  precorrin-4 + S-adenosyl-L-methionine = precorrin-5 + S-adenosyl-L-homocysteine; Co-precorrin-4 + S-adenosyl-L-methionine = Co-precorrin-5A + S-adenosyl-L-homocysteine + H(+)
- CobK, Precorrin-6x reductase (COG2099; EC 1.3.1.54): HJG43_03990 (UER53855.1, 261 aa)
  precorrin-6B + NADP(+) = precorrin-6A + NADPH + 2 H(+)
- CobL, Precorrin-6B methylase 1 (COG2241; EC 2.1.1.132): HJG43_03950 (UER53847.1, 407 aa)
  precorrin-6B + 2 S-adenosyl-L-methionine = precorrin-8X + 2 S-adenosyl-L-homocysteine + CO2 + 3 H(+)
- CobL, Precorrin-6B methylase 2 (COG2242; EC 2.1.1.132): HJG43_03950 (UER53847.1, 407 aa)
  precorrin-6B + 2 S-adenosyl-L-methionine = precorrin-8X + 2 S-adenosyl-L-homocysteine + CO2 + 3 H(+)
- CobH, Precorrin-8X methylmutase CbiC/CobH (COG2082; EC 5.4.99.61): HJG43_03935 (UER53845.1, 221 aa)
  precorrin-8X + 3 H(+) = hydrogenobyrinate
- CobB, Cobyrinic acid a,c-diamide synthase (COG1797; EC 6.3.5.9;EC6.3.5.11): HJG43_03965 (UER53850.1, 814 aa)
  hydrogenobyrinate + 2 L-glutamine + 2 ATP + 2 H2O = hydrogenobyrinate a,c-diamide + 2 L-glutamate + 2 ADP + 2 phosphate + 2 H(+); cob(II)yrinate + 2 L-glutamine + 2 ATP + 2 H2O = cob(II)yrinate a,c diamide + 2 L-glutamate + 2 ADP + 2 phosphate + 2 H(+)
- CobN, Cobalamin biosynthesis protein CobN, Mg-chelatase (COG1429; EC 6.6.1.2): HJG43_04005 (UER53857.1, 1205 aa)
  hydrogenobyrinate a,c-diamide + Co(2+) + ATP + H2O = cob(II)yrinate a,c diamide + ADP + phosphate + 5 H(+)
- BtuR, ATP:corrinoid adenosyltransferase (COG2109; EC 2.5.1.17): HJG43_03960 (UER53849.1, 204 aa)
  (1) 2 cob(II)alamin + reduced [electron-transfer flavoprotein] + 2 ATP = 2 adenosylcob(III)alamin + 2 triphosphate + oxidized [electron-transfer flavoprotein] + 3 H(+). (2) 2 cob(II)yrinate a,c diamide + reduced [electron-transfer flavoprotein] + 2 ATP = 2 adenosylcob(III)yrinate a,c-diamide + 2 triphosphate + oxidized [electron-transfer flavoprotein] + 3 H(+)
- PduO, Cob(II)alamin adenosyltransferase (COG2096; EC 2.5.1.17): HJG43_10775 (UER54942.1, 211 aa)
  (1) 2 cob(II)alamin + reduced [electron-transfer flavoprotein] + 2 ATP = 2 adenosylcob(III)alamin + 2 triphosphate + oxidized [electron-transfer flavoprotein] + 3 H(+). (2) 2 cob(II)yrinate a,c diamide + reduced [electron-transfer flavoprotein] + 2 ATP = 2 adenosylcob(III)yrinate a,c-diamide + 2 triphosphate + oxidized [electron-transfer flavoprotein] + 3 H(+)
- CobQ, Cobyric acid synthase (COG1492; EC 6.3.5.10): HJG43_03995 (UER55688.1, 489 aa)
  adenosylcob(III)yrinate a,c-diamide + 4 L-glutamine + 4 ATP + 4 H2O = adenosylcob(III)yrate + 4 L-glutamate + 4 ADP + 4 phosphate + 4 H(+)
- CbiB, Cobalamin biosynthesis protein CobD/CbiB (COG1270; EC 6.3.1.10): HJG43_03975 (UER53852.1, 343 aa)
  (1) (R)-1-aminopropan-2-yl phosphate + adenosylcob(III)yrate + ATP = adenosylcob(III)inamide phosphate + ADP + phosphate + H(+). (2) (R)-1-aminopropan-2-ol + adenosylcob(III)yrate + ATP = adenosylcob(III)inamide + ADP + phosphate + H(+)
- CobU, Adenosyl cobinamide kinase/adenosyl cobinamide phosphate guanylyltransferase (COG2087; EC 2.7.7.62;EC 2.7.1.156): HJG43_08940 (UER54644.1, 449 aa)
  adenosylcob(III)inamide phosphate + GTP + H(+) = adenosylcob(III)inamide-GDP + diphosphate; (1) adenosylcob(III)inamide + GTP = adenosylcob(III)inamide phosphate + GDP + H(+). (2) adenosylcob(III)inamide + ATP = adenosylcob(III)inamide phosphate + ADP + H(+)
- CobS, Cobalamin synthase CobS (adenosylcobinamide-GDP ribazoletransferase) (COG0368; EC 2.7.8.26): HJG43_08945 (UER55850.1, 246 aa)
  (1) alpha-ribazole + adenosylcob(III)inamide-GDP = adenosylcob(III)alamin + GMP + H(+). (2) alpha-ribazole 5'-phosphate + adenosylcob(III)inamide-GDP = adenosylcob(III)alamin 5'-phosphate + GMP + H(+)
- CobT, NaMN:DMB phosphoribosyltransferase (COG2038; EC 2.4.2.21): HJG43_03970 (UER53851.1, 346 aa)
  5,6-dimethylbenzimidazole + nicotinate beta-D-ribonucleotide = alpha-ribazole 5'-phosphate + nicotinate + H(+)
Not found in this genome: CobT2 (COG4547), CobY (COG2266), CbiK (COG4822), SirB (COG2138), CbiG (COG2073), CbiD (COG1903), CbiZ (COG1865)
